Pyrroloquinoline quinone biosynthesis in Erwinia mallotivora

Class: Cofactor biosynthesis. Proteins placed by automatic annotation (unreviewed entries).

Member: pyrroloquinoline-quinone synthase (EC 1.3.3.11). Genes: pqqC (BG55_10630, A0A014N8A3)
  6-(2-amino-2-carboxyethyl)-7,8-dioxo-1,2,3,4,7,8-hexahydroquinoline-2,4-dicarboxylate + 3 O2 = pyrroloquinoline quinone + 2 H2O2 + 2 H2O + H(+) [RHEA:10692]
Member: PqqA peptide cyclase (EC 1.21.98.4). Genes: pqqE (BG55_10620, A0A014M189)
  [PQQ precursor protein] + S-adenosyl-L-methionine = E-Y cross-linked-[PQQ precursor protein] + 5'-deoxyadenosine + L-methionine + H(+) [RHEA:56836]
Other members. Genes: pqqB (BG55_10635, A0A014MC01), pqqD (BG55_10625, A0A014PXD5)
